A KEGG organism pathway
Organism: Momordica charantia (bitter melon) (Eukaryotes > Plants > Eudicots > Cucumber family)
Derived from the reference map by orthology, which does not show that the pathway is active here.

[Reaction sequence 1]
1) Dolichyl phosphate => N-Acetyl-D-glucosaminyldiphosphodolichol. UDP-N-acetyl-alpha-D-glucosamine + Dolichyl phosphate <=> UMP + N-Acetyl-D-glucosaminyldiphosphodolichol (R05969, EC 2.7.8.15). Catalysed by UDP-N-acetylglucosamine--dolichyl-phosphate N-acetylglucosaminephosphotransferase: 111021311.
2) N-Acetyl-D-glucosaminyldiphosphodolichol => N,N'-Chitobiosyldiphosphodolichol. UDP-N-acetyl-D-glucosamine + N-Acetyl-D-glucosaminyldiphosphodolichol <=> UDP + N,N'-Chitobiosyldiphosphodolichol (R05970, EC 2.4.1.141). Catalysed by beta-1,4-N-acetylglucosaminyltransferase: 111026170; beta-1,4-N-acetylglucosaminyltransferase: 111014889.
3) N,N'-Chitobiosyldiphosphodolichol => (GlcNAc)2 (Man)1 (PP-Dol)1. GDP-D-mannose + N,N'-Chitobiosyldiphosphodolichol <=> GDP + G00003 (R05972, EC 2.4.1.142). Catalysed by beta-1,4-mannosyltransferase: 111017980.
4) (GlcNAc)2 (Man)1 (PP-Dol)1 => (GlcNAc)2 (Man)2 (PP-Dol)1. GDP-D-mannose + G00003 <=> GDP + G00004 (R05973, EC 2.4.1.132). Catalysed by alpha-1,3/alpha-1,6-mannosyltransferase: 111012924.
5) (GlcNAc)2 (Man)2 (PP-Dol)1 => (GlcNAc)2 (Man)3 (PP-Dol)1. GDP-D-mannose + G00004 <=> GDP + G00005 (R06238, EC 2.4.1.257). Catalysed by alpha-1,3/alpha-1,6-mannosyltransferase: 111012924.
6) (GlcNAc)2 (Man)3 (PP-Dol)1 => (GlcNAc)2 (Man)4 (PP-Dol)1. G00005 + GDP-D-mannose <=> G10526 + GDP (R06127, EC 2.4.1.131). Catalysed by alpha-1,2-mannosyltransferase: LEW3 (111015919).
7) (GlcNAc)2 (Man)4 (PP-Dol)1 => (GlcNAc)2 (Man)5 (PP-Dol)1. G10526 + GDP-D-mannose <=> G00006 + GDP (R06128, EC 2.4.1.131). Catalysed by alpha-1,2-mannosyltransferase: LEW3.
8) (GlcNAc)2 (Man)5 (PP-Dol)1 => (GlcNAc)2 (Man)6 (PP-Dol)1. Dolichyl phosphate D-mannose + G00006 <=> Dolichyl phosphate + G10595 (R06258, EC 2.4.1.258). Catalysed by alpha-1,3-mannosyltransferase: ALG3 (111020823).
9) (GlcNAc)2 (Man)6 (PP-Dol)1 => (GlcNAc)2 (Man)7 (PP-Dol)1. Dolichyl phosphate D-mannose + G10595 <=> Dolichyl phosphate + G10596 (R06259, EC 2.4.1.259). Catalysed by alpha-1,2-mannosyltransferase: EBS3 (111011108).
10) (GlcNAc)2 (Man)7 (PP-Dol)1 => (GlcNAc)2 (Man)8 (PP-Dol)1. Dolichyl phosphate D-mannose + G10596 <=> Dolichyl phosphate + G10597 (R06260, EC 2.4.1.260). Catalysed by alpha-1,6-mannosyltransferase: ALG12 (111022781).
11) (GlcNAc)2 (Man)8 (PP-Dol)1 => (GlcNAc)2 (Man)9 (PP-Dol)1. Dolichyl phosphate D-mannose + G10597 <=> Dolichyl phosphate + G00007 (R06261, EC 2.4.1.261). Catalysed by alpha-1,2-mannosyltransferase: EBS3.
12) From the substrate of step 1: Dolichyl phosphate => Dolichyl beta-D-glucosyl phosphate. UDP-glucose + Dolichyl phosphate <=> UDP + Dolichyl beta-D-glucosyl phosphate (R01005, EC 2.4.1.117). Catalysed by dolichyl-phosphate beta-glucosyltransferase: 111006250, 111010109.
13) Dolichyl beta-D-glucosyl phosphate + (GlcNAc)2 (Man)9 (PP-Dol)1 => (Glc)1 (GlcNAc)2 (Man)9 (PP-Dol)1. Dolichyl D-glucosyl phosphate + G00007 <=> Dolichyl phosphate + G10598 (R06262, EC 2.4.1.267). Catalysed by alpha-1,3-glucosyltransferase: 111016925.
14) (Glc)1 (GlcNAc)2 (Man)9 (PP-Dol)1 => (Glc)2 (GlcNAc)2 (Man)9 (PP-Dol)1. Dolichyl D-glucosyl phosphate + G10598 <=> Dolichyl phosphate + G10599 (R06263, EC 2.4.1.265). Catalysed by alpha-1,3-glucosyltransferase: 111022825.
15) (Glc)2 (GlcNAc)2 (Man)9 (PP-Dol)1 => (Glc)3 (GlcNAc)2 (Man)9 (PP-Dol)1. Dolichyl D-glucosyl phosphate + G10599 <=> Dolichyl phosphate + G00008 (R06264, EC 2.4.1.256). Catalysed by alpha-1,2-glucosyltransferase: ALG10 (111013674).

[Reaction sequence 2]
1) (Glc)3 (GlcNAc)2 (Man)9 (Asn)1 => (Glc)2 (GlcNAc)2 (Man)9 (Asn)1. H2O + G00009 <=> beta-D-Glucose + G00171 (R05979, EC 3.2.1.106). Catalysed by mannosyl-oligosaccharide glucosidase: GCS1 (111019700).
2) (Glc)2 (GlcNAc)2 (Man)9 (Asn)1 => (Glc)1 (GlcNAc)2 (Man)9 (Asn)1. H2O + G00171 <=> D-Glucose + G00010 (R05980, EC 3.2.1.207). Catalysed by mannosyl-oligosaccharide alpha-1,3-glucosidase: RSW3 (111024385).
3) (Glc)1 (GlcNAc)2 (Man)9 (Asn)1 => (GlcNAc)2 (Man)9 (Asn)1. H2O + G00010 <=> D-Glucose + G00011 (R05981, EC 3.2.1.207). Catalysed by mannosyl-oligosaccharide alpha-1,3-glucosidase: RSW3.
4) (GlcNAc)2 (Man)9 (Asn)1 => (GlcNAc)2 (Man)8 (Asn)1. H2O + G00011 <=> D-Mannose + G10694 (R06722, EC 3.2.1.209). Catalysed by endoplasmic reticulum Man9GlcNAc2 1,2-alpha-mannosidase: MNS3 (111015717).
5) (GlcNAc)2 (Man)8 (Asn)1 => (GlcNAc)2 (Man)5 (Asn)1. G10694 + 3 H2O <=> G00012 + 3 D-Mannose (R12479, EC 3.2.1.113). Catalysed by mannosyl-oligosaccharide alpha-1,2-mannosidase: 111016949, MNS1 (111017513).

[Further reactions]
* (GlcNAc)3 (Man)5 (Asn)1 => (GlcNAc)3 (Man)3 (Asn)1. G00013 + 2 H2O <=> G00014 + 2 alpha-D-Mannose (R05984, EC 3.2.1.114). Catalysed by alpha-mannosidase II: GMII (111018346).
* (GlcNAc)3 (Man)3 (Asn)1 => (GlcNAc)4 (Man)3 (Asn)1. UDP-N-acetyl-D-glucosamine + G00014 <=> UDP + G00015 (R05985, EC 2.4.1.143). Catalysed by alpha-1,6-mannosyl-glycoprotein beta-1,2-N-acetylglucosaminyltransferase: 111007879.
* (GlcNAc)4 (Man)3 (Asn)1 => (GlcNAc)5 (Man)3 (Asn)1. UDP-N-acetyl-D-glucosamine + G00015 <=> UDP + G00019 (R05986, EC 2.4.1.144). Catalysed by beta-1,4-mannosyl-glycoprotein beta-1,4-N-acetylglucosaminyltransferase: 111006592, 111014573, 111019712.
* (Glc)3 (GlcNAc)2 (Man)9 (PP-Dol)1 + Protein asparagine => Dolichyl diphosphate + (Glc)3 (GlcNAc)2 (Man)9 (Asn)1. Protein asparagine + G00008 <=> Dolichyl diphosphate + G00009 (R05976, EC 2.4.99.18). Catalysed by dolichyl-diphosphooligosaccharide---protein glycosyltransferase: STT3B (111008722), STT3A (111014570), 111025784; dolichyl-diphosphooligosaccharide---protein glycosyltransferase subunit 1 (ribophorin I): 111020718, 111024130; dolichyl-diphosphooligosaccharide---protein glycosyltransferase subunit 2 (ribophorin II): HAP6 (111022219); dolichyl-diphosphooligosaccharide---protein glycosyltransferase subunit DAD1/OST2: DAD2 (111014909); dolichyl-diphosphooligosaccharide---protein glycosyltransferase subunit DDOST/WBP1: DGL1 (111017226); dolichyl-diphosphooligosaccharide---protein glycosyltransferase subunit MAGT1/TUSC3: 111012290; oligosaccharyltransferase complex subunit OSTC: 111007364; transmembrane protein 258: 111016605; dolichyl-diphosphooligosaccharide--protein glycosyltransferase subunit KCP2: 111012021.
* Dolichol => Dolichyl phosphate. CTP + Dolichol <=> CDP + Dolichyl phosphate (R01018, EC 2.7.1.108). Catalysed by dolichol kinase: 111020455.
* GDP-mannose + Dolichyl phosphate => Dolichyl phosphate D-mannose. GDP-mannose + Dolichyl phosphate <=> GDP + Dolichyl phosphate D-mannose (R01009, EC 2.4.1.83). Catalysed by dolichol-phosphate mannosyltransferase: DPMS1 (111005719); dolichol phosphate-mannose biosynthesis regulatory protein: DPMS2 (111014839); dolichol-phosphate mannosyltransferase subunit 3: DPMS3 (111008085).
* (GlcNAc)2 (Man)5 (Asn)1 => (GlcNAc)3 (Man)5 (Asn)1. UDP-N-acetyl-D-glucosamine + G00012 <=> UDP + G00013 (R05983, EC 2.4.1.101). Catalysed by alpha-1,3-mannosyl-glycoprotein beta-1,2-N-acetylglucosaminyltransferase: CGL1 (111007669).
* Dolichyl diphosphate => Dolichyl phosphate. Dolichyl diphosphate + H2O <=> Dolichyl phosphate + Orthophosphate (R01004, EC 3.6.1.43). Catalysed by dolichyldiphosphatase: LPPGAMMA (111015057).
* Polyprenol => Dolichol. Dolichol + NADP+ <=> Polyprenol + NADPH + H+ (R12299, EC 1.3.1.94). Catalysed by 3-oxo-5-alpha-steroid 4-dehydrogenase 3 / polyprenol reductase: 111007527.
* ditrans,polycis-Polyprenal => Dolichal. Dolichal + NADP+ <=> ditrans,polycis-Polyprenal + NADPH + H+ (R13444, EC 1.3.1.94). Catalysed by 3-oxo-5-alpha-steroid 4-dehydrogenase 3 / polyprenol reductase: 111007527.

[Interactions and regulation (reference wiring, genes placed by orthology)]
* MNS3 is linked to MNS1/111016949 [MAN1A_C] (relation type not given).
* MNS1/111016949 [MAN1A_C] is linked to CGL1 (relation type not given).

This pathway is N-Glycan biosynthesis - Momordica charantia (bitter melon).
KEGG pathway mcha00510
Class: Metabolism > Glycan biosynthesis and metabolism

[Modules complete in this genome]
* N-glycan precursor biosynthesis (M00055)
* N-glycosylation by oligosaccharyltransferase (M00072)
* N-glycan precursor trimming (M00073)
